One subsystem of 16bestgem Pythium ultimum, a genome-scale metabolic model of Globisporangium ultimum: 3 reactions and 52 genes.

1. 5-Hydroxyindoleacetaldehyde:NAD+ oxidoreductase
   5-hydroxyindole acetaldehyde + NAD+ + H2O => 5-hydroxyindole acetate + NADH + 2 H+  (cytosol)
   Genes: (PYU1_T006867) or (PYU1_T009261 and PYU1_T009278 and PYU1_T009279 and PYU1_T013942) or (PYU1_T011063) or (PYU1_T011487) or (PYU1_T000086) or (PYU1_T005197) or (PYU1_T013927) or (PYU1_T012070) or (PYU1_T015296 and PYU1_T012155 and PYU1_T008708 and PYU1_T011060 and PYU1_T011063 and PYU1_T007002 and PYU1_T015253 and PYU1_T011065 and PYU1_T011487) or (PYU1_T009383) or (PYU1_T012155 and PYU1_T015296 and PYU1_T011060 and PYU1_T011063 and PYU1_T015253 and PYU1_T011065) or (PYU1_T012900)

2. 5-hydroxytryptophol dehydrogenase
   5-hydroxyindole acetaldehyde + NADH + H+ => 5-hydroxytryptophol + NAD+  (cytosol)
   Genes: (PYU1_T006384 and PYU1_T006380 and PYU1_T006530 and PYU1_T007637 and PYU1_T004307 and PYU1_T007546 and PYU1_T006386 and PYU1_T005876 and PYU1_T007548 and PYU1_T006388 and PYU1_T006453 and PYU1_T007547 and PYU1_T006379 and PYU1_T015272 and PYU1_T006434 and PYU1_T006387 and PYU1_T007636 and PYU1_T006528 and PYU1_T007549 and PYU1_T006433) or (PYU1_T000002 and PYU1_T000006) or (PYU1_T005517) or (PYU1_T004612) or (PYU1_T001973) or (PYU1_T004307)

3. 5-hydroxytryptophol UDP-glucuronosyltransferase
   UDP-α-D-glucuronate + 5-hydroxytryptophol => 5-hydroxytryptophol glucuronide + UDP + H+  (cytosol)
   Genes: (PYU1_T001269) or (PYU1_T010440 and PYU1_T005005) or (PYU1_T004610 and PYU1_T003438) or (PYU1_T015214 and PYU1_T010440 and PYU1_T005005) or (PYU1_T014812)

Genes: PYU1_T006867, PYU1_T009261, PYU1_T009278, PYU1_T009279, PYU1_T013942, PYU1_T011063, PYU1_T011487, PYU1_T000086, PYU1_T005197, PYU1_T013927, PYU1_T012070, PYU1_T015296, PYU1_T012155, PYU1_T008708, PYU1_T011060, PYU1_T007002, PYU1_T015253, PYU1_T011065, PYU1_T009383, PYU1_T012900, PYU1_T006384, PYU1_T006380, PYU1_T006530, PYU1_T007637, PYU1_T004307, PYU1_T007546, PYU1_T006386, PYU1_T005876, PYU1_T007548, PYU1_T006388, PYU1_T006453, PYU1_T007547, PYU1_T006379, PYU1_T015272, PYU1_T006434, PYU1_T006387, PYU1_T007636, PYU1_T006528, PYU1_T007549, PYU1_T006433, PYU1_T000002, PYU1_T000006, PYU1_T005517, PYU1_T004612, PYU1_T001973, PYU1_T001269, PYU1_T010440, PYU1_T005005, PYU1_T004610, PYU1_T003438, PYU1_T015214, PYU1_T014812

Subsystem: serotonin degradation